MapMan bin: RNA biosynthesis > transcriptional regulation > NF-Y transcription factor complex
Species: Malus domestica
Database: MapMan bin assignment (PLAZA 5.0)
Identifier: 15.5.49
Parent bin: RNA biosynthesis > transcriptional regulation
Child terms with annotated genes: RNA biosynthesis > transcriptional regulation > NF-Y transcription factor complex > component NF-YA (11); RNA biosynthesis > transcriptional regulation > NF-Y transcription factor complex > component NF-YB (23); RNA biosynthesis > transcriptional regulation > NF-Y transcription factor complex > component NF-YC (10)

RNA biosynthesis > transcriptional regulation > NF-Y transcription factor complex > component NF-YA (11):
MD02G1086200, MD02G1309800, MD03G1174600, MD05G1273300, MD07G1011300, MD09G1186200, MD10G1253300, MD11G1192400, MD12G1042100, MD14G1041300, MD15G1213400

RNA biosynthesis > transcriptional regulation > NF-Y transcription factor complex > component NF-YB (23):
MD01G1112400, MD02G1191900, MD02G1192100, MD03G1179600, MD03G1183400, MD03G1280100, MD03G1283700, MD04G1104700, MD04G1203300, MD05G1361000, MD05G1361600, MD07G1180200, MD09G1126900, MD10G1339000, MD11G1199300, MD11G1200400, MD11G1302500, MD12G1124800, MD12G1217100, MD13G1170200, MD15G1134600, MD15G1334200, MD17G1117200

RNA biosynthesis > transcriptional regulation > NF-Y transcription factor complex > component NF-YC (10):
- MD04G1207500
- MD05G1229600
- MD06G1078500
- MD06G1141200
- MD10G1208800
- MD12G1221800
- MD13G1185200
- MD14G1156400
- MD15G1159400
- MD16G1185900
